Hydrogen sulfide biosynthesis in Sphingomonas yantingensis

Class: Sulfur metabolism. Proteins placed by automatic annotation (unreviewed entries).

Sub-pathway: sulfite from sulfate
Step 1 of 3: sulfate adenylyltransferase (EC 2.7.7.4). Genes: FHR19_003550 (A0A7W9ATH9)
  sulfate + ATP + H(+) = adenosine 5'-phosphosulfate + diphosphate [RHEA:18133]
Step 1 of 3: sulfate adenylyltransferase (EC 2.7.7.4); adenylyl-sulfate kinase (EC 2.7.1.25). Genes: FHR19_001987 (A0A7W9AQA8)
  sulfate + ATP + H(+) = adenosine 5'-phosphosulfate + diphosphate [RHEA:18133]
  adenosine 5'-phosphosulfate + ATP = 3'-phosphoadenylyl sulfate + ADP + H(+) [RHEA:24152]
Step 2 of 3: adenylyl-sulfate kinase (EC 2.7.1.25). Genes: FHR19_003211 (A0A7W9EJ40)
  adenosine 5'-phosphosulfate + ATP = 3'-phosphoadenylyl sulfate + ADP + H(+) [RHEA:24152]
